Upstream protein: PRKAR1A
Organism: Homo sapiens
Modification: phosphorylation
Evidence: text mining, prediction, high-throughput screens or automatic expansion of pathway diagrams; not curated as such by hand; the effect may be indirect
Protein name: cAMP-dependent protein kinase type I-alpha regulatory subunit

Proteins and sites reported downstream:
1. RELA: Ser536 [REACH; PMID 28159925]